Organism: Colletotrichum asianum. Proteins placed by automatic annotation (unreviewed entries).

Sub-pathway: L-homoserine from L-aspartate
Step 2 of 3: aspartate-semialdehyde dehydrogenase (EC 1.2.1.11). Genes: GQ607_011387 (A0A8H3ZIT0)
  L-aspartate 4-semialdehyde + phosphate + NADP(+) = 4-phospho-L-aspartate + NADPH + H(+) [RHEA:24284]
Step 3 of 3: homoserine dehydrogenase (EC 1.1.1.3). Genes: GQ607_017051 (A0A8H3ZDP2)
  L-homoserine + NADP(+) = L-aspartate 4-semialdehyde + NADPH + H(+) [RHEA:15761]

Not placed at a step:
Other members. Genes: GQ607_000682 (A0A8H3ZY15)

Pathway: L-methionine biosynthesis via de novo pathway (amino-acid biosynthesis) in Colletotrichum asianum.
